L-asparagine biosynthesis in Niallia nealsonii

Class: Amino-acid biosynthesis. Proteins placed by automatic annotation (unreviewed entries).

Sub-pathway: L-asparagine from L-aspartate (ammonia route)
Step 1 of 1: aspartate--ammonia ligase (EC 6.3.1.1). Genes: asnA (CWS01_14630, A0A2N0Z071)
  L-aspartate + NH4(+) + ATP = L-asparagine + AMP + diphosphate + H(+) [RHEA:11372]
